tRNA-uridine 2-thiolation (yeast mitochondria)

Organism: Saccharomyces cerevisiae S288C
Source: YeastCyc 27.5
This pathway was predicted computationally in this organism.

Reaction steps:
1. an [L-cysteine desulfurase]-L-cysteine + L-cysteine => an [L-cysteine desulfurase]-S-sulfanyl-L-cysteine + L-alanine (EC 2.8.1.7; RXN0-308)
   part of the overall reaction L-cysteine + an unsulfurated [sulfur carrier] => L-alanine + a sulfurated [sulfur carrier]
   enzyme: L-cysteine desulfurase, gene not recorded (protein CPX-392)
2. an [L-cysteine desulfurase]-S-sulfanyl-L-cysteine + a [3-mercaptopyruvate sulfurtransferase]-L-cysteine => an [L-cysteine desulfurase]-L-cysteine + a [3-mercaptopyruvate sulfurtransferase]-S-sulfanyl-L-cysteine (EC 2.8.1; RXN-18705)
   enzyme: cysteine desulfurase:TUM1 sulfurtransferase, encoded by TUM1 (YOR251C); evidence: experimental, PMID 19151091
3. a uridine34 in tRNA + GTP + a 5,10-methylenetetrahydrofolate + glycine + H2O + an oxidized electron carrier => a 5-carboxymethylaminomethyluridine34 in tRNA + GDP + phosphate + a 7,8-dihydrofolate + 2 H+ + a reduced two electron carrier (RXN0-7068)
   enzyme: 5-carboxymethylaminomethyluridineuridine-[tRNA] synthase, encoded by MSS1 (YMR023C) + MTO1 (YGL236C); evidence: experimental, PMID 15509579, 19460296
4. a [3-mercaptopyruvate sulfurtransferase]-S-sulfanyl-L-cysteine + a 5-carboxymethylaminomethyluridine34 in tRNA + ATP + a reduced two electron carrier => a 5-carboxymethylaminomethyl-2-thiouridine34 in tRNA + a [3-mercaptopyruvate sulfurtransferase]-L-cysteine + AMP + diphosphate + an oxidized electron carrier + H+ (EC 2.8.1; RXN-18706)
   enzyme: tRNA-5-carboxymethylaminomethyluridine 2-sulfurtransferase, encoded by SLM3 (YDL033C); evidence: experimental, PMID 17706197
   follows step 2

Genes (5): TUM1, MSS1, MTO1, SLM3, NFS1

Identifier: PWY-7891
Pathway class: Nucleic Acid Processing
Evidence: computational
